Organism: Mus musculus
Source: Rat Genome Database disease ontology annotations
Evidence codes: ISO sequence orthology

Genes annotated directly (3):
- Dnm1l (dynamin 1-like): ISO PMID:23007560
- Fis1 (fission, mitochondrial 1): ISO PMID:24958380
- Mfn1 (mitofusin 1): ISO PMID:23007560

Disease: dental fluorosis
A tooth disease characterized by enamel discoloration resulting from excess fluoride ingestion during tooth formation.
Identifier: DOID:13711
Synonyms: Dental Fluoroses; intrinsic enamel discolouration of fluorosis; Mottled Enamel; Mottled Enamels; mottled teeth; mottling of enamel
Parent terms: is a tooth disease
